Lipid IV(A) biosynthesis in Vibrio mimicus

Class: Glycolipid biosynthesis. Proteins placed by automatic annotation (unreviewed entries).

Sub-pathway: lipid IV(A) from (3R)-3-hydroxytetradecanoyl-[acyl-carrier-protein] and UDP-N-acetyl-alpha-D-glucosamine
Step 1 of 6: acyl-[acyl-carrier-protein]--UDP-N-acetylglucosamine O-acyltransferase (EC 2.3.1.129). Genes: lpxA (AL544_010315, A0A2J9UY40)
  a (3R)-hydroxyacyl-[ACP] + UDP-N-acetyl-alpha-D-glucosamine = a UDP-3-O-[(3R)-3-hydroxyacyl]-N-acetyl-alpha-D-glucosamine + holo-[ACP] [RHEA:67812]
Step 2 of 6: UDP-3-O-acyl-N-acetylglucosamine deacetylase (EC 3.5.1.108). Genes: lpxC (AL544_010980, A0A1D8S8S8)
  a UDP-3-O-[(3R)-3-hydroxyacyl]-N-acetyl-alpha-D-glucosamine + H2O = a UDP-3-O-[(3R)-3-hydroxyacyl]-alpha-D-glucosamine + acetate [RHEA:67816]
Step 4 of 6: UDP-2,3-diacylglucosamine diphosphatase (EC 3.6.1.54). Genes: lpxH (AL544_008175, A0A2J9UX17)
  UDP-2-N,3-O-bis[(3R)-3-hydroxytetradecanoyl]-alpha-D-glucosamine + H2O = 2-N,3-O-bis[(3R)-3-hydroxytetradecanoyl]-alpha-D-glucosaminyl 1-phosphate + UMP + 2 H(+) [RHEA:25213]
Step 6 of 6: tetraacyldisaccharide 4'-kinase (EC 2.7.1.130). Genes: lpxK (AL544_008325, A0A2J9UX35)
  a lipid A disaccharide + ATP = a lipid IVA + ADP + H(+) [RHEA:67840]
